# Quorum sensing - Clostridioides difficile 630
KEGG pathway pdc02024
Organism: Clostridioides difficile 630 (Prokaryotes > Bacteria > Clostridia > Clostridioides)
Projected from a reference pathway through KEGG orthologs, so not all of it need apply to this organism.
Class: Cellular Processes > Cellular community - prokaryotes

Quorum sensing (QS) is a regulatory system that allows bacteria to share information about cell density and adjust gene expression accordingly. All QS bacteria produce and release chemical signal molecules called autoinducers (AIs) that increase in concentration as a function of cell density. The most commonly studied AIs belong to one of the following three categories: acylated homoserine lactones, also referred to as AI-1, used by Gram-negative bacteria; peptide signals, used by Gram-positive bacteria; and AI-2, used by both Gram-negative and Gram-positive bacteria. QS can be divided into at least 4 steps: production of AIs by the bacterial cell; release of AIs, either actively or passively, into the surrounding environment; recognition of AIs by specific receptors; and leading to changes in gene regulation once they exceed a threshold concentration. The processes controlled by QS include virulence, competence, conjugation, antibiotic production, motility, sporulation, and biofilm formation.

## Interactions and regulation (reference wiring, genes placed by orthology)
Key: -> activation, -| inhibition, => induced expression, =| repressed expression, --- binding, -+- dissociation, ..> indirect effect, -/- lost interaction, ... state change.
cdtR => cdtR; agrB
Oxygen -> CDIF630_01874 [ciaH]
CDIF630_01874 [ciaH] -> CDIF630_01873 [ciaR] (phosphorylation)
luxS is linked to R-THMF (relation type not given)
spaK/cprK/CDIF630_00613 [nisK] -> spaR/cprR/CDIF630_00614 [nisR] (phosphorylation)
spaR/cprR/CDIF630_00614 [nisR] => CDIF630_00280 [nisT]; spaK/cprK/CDIF630_00613 [nisK]; spaR/cprR/CDIF630_00614 [nisR]; spaF/cprA; spaE/cprB; spaG/cprC

## Genes
luxS (CDIF630_03920): S-ribosylhomocysteine lyase [K07173; EC 4.4.1.21]
hfq (CDIF630_02179): Hfq-like RNA chaperone [K03666]
CDIF630_00633: two-component response regulator [K07667]
kdpE (CDIF630_02032): two-component response regulator KdpE [K07667]
CDIF630_02865: putative amino acid permease [K20265]
ribD (CDIF630_01885): bifunctional diaminohydroxyphosphoribosylaminopyrimidine deaminase / 5-amino-6-(5-phosphoribosylamino)uracil reductase [K11752; EC 3.5.4.26, 1.1.1.193]
CDIF630_01577: putative membrane protein [K09936]
agrB (CDIF630_03013): accessory gene regulator [K07813]
cdtR (CDIF630_02857): binary toxin regulator, LytTR family [K07707]
toxB (CDIF630_00773): toxin [K11063]
CDIF630_01874: two-component sensor histidine kinase [K14982; EC 2.7.13.3]
CDIF630_01873: two-component response regulator [K14983]
oppA (CDIF630_00974): ABC-type transport system, oligopeptide-family extracellular solute-binding protein [K02035]
appA (CDIF630_02926): ABC-type transport system, oligopeptide-family solute-binding protein [K02035]
oppB (CDIF630_00972): ABC-type transport system, oligopeptide-family permease [K02033]
appB (CDIF630_02927): ABC-type transport system, oligopeptide-family permease protein [K02033]
oppC (CDIF630_00973): ABC-type transport system, oligopeptide-family permease [K02034]
appC (CDIF630_02928): ABC-type transport system, oligopeptide-family permease protein [K02034]
oppD (CDIF630_00975): ABC-type transport system, ATP-binding component [K02031]
appD (CDIF630_02925): ABC-type transport system, ATP-binding protein, putative oligopeptide transport system [K02031]
appF (CDIF630_02924): ABC-type transport system, ATP-binding protein, putative oligopeptide transport system [K02032]
yidC (CDIF630_04008): membrane protein insertase YidC [K03217]
secE (CDIF630_00124): preprotein translocase SecE subunit [K03073]
secG (CDIF630_03461): protein-export membrane protein SecG [K03075]
secY (CDIF630_00159): preprotein translocase SecY subunit [K03076]
CDIF630_03066: preprotein translocase, yajc subunit [K03210]
secA1 (CDIF630_00260): protein translocase subunit SecA1 [K03070; EC 7.4.2.8]
secA2 (CDIF630_03055): protein translocase subunit secA 2 [K03070; EC 7.4.2.8]
ftsY (CDIF630_01403): signal recognition particle receptor [K03110]
ffh (CDIF630_01405): signal recognition particle protein [K03106; EC 3.6.5.4]
spo0A (CDIF630_01363): stage 0 sporulation protein [K07699]
CDIF630_00280: ABC-type transport system, multidrug-family [K20485]
spaK (CDIF630_00610): two-component sensor histidine kinase [K20487; EC 2.7.13.3]
CDIF630_00613: two-component sensor histidine kinase [K20487; EC 2.7.13.3]
cprK (CDIF630_01508): two-component sensor histidine kinase [K20487; EC 2.7.13.3]
spaR (CDIF630_00609): two-component response regulator [K20488]
CDIF630_00614: two-component response regulator [K20488]
cprR (CDIF630_03622): two-component response regulator [K20488]
spaF (CDIF630_00606): ABC-type transport system, lantibiotic / multidrug-family ATP-binding protein [K20490]
cprA (CDIF630_01505): ABC-type transport system, lantibiotic / multidrug-family ATP-binding protein [K20490]
spaE (CDIF630_00607): ABC-type transport system, lantibiotic / multidrug-family permease [K20491]
cprB (CDIF630_01506): ABC-type transport system, lantibiotic / multidrug-family permease [K20491]
spaG (CDIF630_00608): ABC-type transport system, lantibiotic / multidrug-family permease [K20492]
cprC (CDIF630_01507): ABC-type transport system, lantibiotic / multidrug-family permease [K20492]
